D-ribose degradation in Microbacterium halimionae

Class: Carbohydrate metabolism. Proteins placed by automatic annotation (unreviewed entries).

Sub-pathway: D-ribose 5-phosphate from beta-D-ribopyranose
Step 2 of 2: ribokinase (EC 2.7.1.15). Genes: rbsK (FHX48_002069, A0A7W3PLV9)
  D-ribose + ATP = D-ribose 5-phosphate + ADP + H(+) [RHEA:13697]
